Phosphatidylglycerol biosynthesis in Neisseria arctica

Class: Phospholipid metabolism. Proteins placed by automatic annotation (unreviewed entries).

Sub-pathway: phosphatidylglycerol from CDP-diacylglycerol
Step 2 of 2: phosphatidylglycerophosphatase (EC 3.1.3.27). Genes: PL75_08055 (A0A0J0YQX6)
  a 1,2-diacyl-sn-glycero-3-phospho-(1'-sn-glycero-3'-phosphate) + H2O = a 1,2-diacyl-sn-glycero-3-phospho-(1'-sn-glycerol) + phosphate [RHEA:33751]
